IMP biosynthesis via de novo pathway in Rhodovastum atsumiense

Class: Purine metabolism. Proteins placed by automatic annotation (unreviewed entries).

Sub-pathway: IMP from 5-formamido-1-(5-phospho-D-ribosyl)imidazole-4-carboxamide
Step 1 of 1: IMP cyclohydrolase (EC 3.5.4.10); phosphoribosylaminoimidazolecarboxamide formyltransferase (EC 2.1.2.3). Genes: purH (F1189_04365, A0A5M6IZC6)
  IMP + H2O = 5-formamido-1-(5-phospho-D-ribosyl)imidazole-4-carboxamide [RHEA:18445]
  (6R)-10-formyltetrahydrofolate + 5-amino-1-(5-phospho-beta-D-ribosyl)imidazole-4-carboxamide = 5-formamido-1-(5-phospho-D-ribosyl)imidazole-4-carboxamide + (6S)-5,6,7,8-tetrahydrofolate [RHEA:22192]

Sub-pathway: N(1)-(5-phospho-D-ribosyl)glycinamide from 5-phospho-alpha-D-ribose 1-diphosphate
Step 1 of 2: amidophosphoribosyltransferase (EC 2.4.2.14). Genes: purF (F1189_10015, A0A5M6IVC7)
  5-phospho-beta-D-ribosylamine + L-glutamate + diphosphate = 5-phospho-alpha-D-ribose 1-diphosphate + L-glutamine + H2O [RHEA:14905]
Step 2 of 2: phosphoribosylamine--glycine ligase (EC 6.3.4.13). Genes: purD (F1189_14260, A0A5M6IVA8)
  5-phospho-beta-D-ribosylamine + glycine + ATP = N(1)-(5-phospho-beta-D-ribosyl)glycinamide + ADP + phosphate + H(+) [RHEA:17453]

Sub-pathway: N(2)-formyl-N(1)-(5-phospho-D-ribosyl)glycinamide from N(1)-(5-phospho-D-ribosyl)glycinamide (10-formyl THF route)
Step 1 of 1: phosphoribosylglycinamide formyltransferase 1 (EC 2.1.2.2). Genes: purN (F1189_10185, A0A5M6IVC9)
  N(1)-(5-phospho-beta-D-ribosyl)glycinamide + (6R)-10-formyltetrahydrofolate = N(2)-formyl-N(1)-(5-phospho-beta-D-ribosyl)glycinamide + (6S)-5,6,7,8-tetrahydrofolate + H(+) [RHEA:15053]

Sub-pathway: 5-amino-1-(5-phospho-D-ribosyl)imidazole from N(2)-formyl-N(1)-(5-phospho-D-ribosyl)glycinamide
Step 1 of 2: phosphoribosylformylglycinamidine synthase (EC 6.3.5.3). Genes: purL (F1189_20880, A0A5M6IP66), purS (F1189_20870, A0A5M6IP95)
  N(2)-formyl-N(1)-(5-phospho-beta-D-ribosyl)glycinamide + L-glutamine + ATP + H2O = 2-formamido-N(1)-(5-O-phospho-beta-D-ribosyl)acetamidine + L-glutamate + ADP + phosphate + H(+) [RHEA:17129]
Step 1 of 2: phosphoribosylformylglycinamidine synthase (EC 6.3.5.3); glutaminase (EC 3.5.1.2). Genes: purQ (F1189_20875, A0A5M6IP78)
  N(2)-formyl-N(1)-(5-phospho-beta-D-ribosyl)glycinamide + L-glutamine + ATP + H2O = 2-formamido-N(1)-(5-O-phospho-beta-D-ribosyl)acetamidine + L-glutamate + ADP + phosphate + H(+) [RHEA:17129]
  L-glutamine + H2O = L-glutamate + NH4(+) [RHEA:15889]
Step 2 of 2: phosphoribosylformylglycinamidine cyclo-ligase (EC 6.3.3.1). Genes: purM (F1189_10190, A0A5M6IY21)
  2-formamido-N(1)-(5-O-phospho-beta-D-ribosyl)acetamidine + ATP = 5-amino-1-(5-phospho-beta-D-ribosyl)imidazole + ADP + phosphate + H(+) [RHEA:23032]

Sub-pathway: 5-amino-1-(5-phospho-D-ribosyl)imidazole-4-carboxylate from 5-amino-1-(5-phospho-D-ribosyl)imidazole (N5-CAIR route)
Step 1 of 2: 5-(carboxyamino)imidazole ribonucleotide synthase (EC 6.3.4.18). Genes: purK (F1189_15035, A0A5M6ITM5)
  5-amino-1-(5-phospho-beta-D-ribosyl)imidazole + hydrogencarbonate + ATP = 5-carboxyamino-1-(5-phospho-D-ribosyl)imidazole + ADP + phosphate + 2 H(+) [RHEA:19317]
Step 2 of 2: 5-(carboxyamino)imidazole ribonucleotide mutase (EC 5.4.99.18). Genes: purE (F1189_15040, A0A5M6ISN4)
  5-carboxyamino-1-(5-phospho-D-ribosyl)imidazole + H(+) = 5-amino-1-(5-phospho-D-ribosyl)imidazole-4-carboxylate [RHEA:13193]

Sub-pathway: 5-amino-1-(5-phospho-D-ribosyl)imidazole-4-carboxamide from 5-amino-1-(5-phospho-D-ribosyl)imidazole-4-carboxylate
Step 1 of 2: phosphoribosylaminoimidazolesuccinocarboxamide synthase (EC 6.3.2.6). Genes: purC (F1189_20865, A0A5M6IP76), purC (F1189_05490, A0A5M6IYT0)
  5-amino-1-(5-phospho-D-ribosyl)imidazole-4-carboxylate + L-aspartate + ATP = (2S)-2-[5-amino-1-(5-phospho-beta-D-ribosyl)imidazole-4-carboxamido]succinate + ADP + phosphate + 2 H(+) [RHEA:22628]
Step 2 of 2: adenylosuccinate lyase (EC 4.3.2.2). Genes: F1189_20860 (A0A5M6IQ74)
  N(6)-(1,2-dicarboxyethyl)-AMP = fumarate + AMP [RHEA:16853]
  (2S)-2-[5-amino-1-(5-phospho-beta-D-ribosyl)imidazole-4-carboxamido]succinate = 5-amino-1-(5-phospho-beta-D-ribosyl)imidazole-4-carboxamide + fumarate [RHEA:23920]

Sub-pathway: formate from 10-formyl-5,6,7,8-tetrahydrofolate
Step 1 of 1: formyltetrahydrofolate deformylase (EC 3.5.1.10). Genes: purU (F1189_22760, A0A5M6IP12), purU (F1189_14045, A0A5M6ITB3)
  (6R)-10-formyltetrahydrofolate + H2O = (6S)-5,6,7,8-tetrahydrofolate + formate + H(+) [RHEA:19833]
